# Cell cycle organisation > mitosis and meiosis > meiotic recombination > meiotic crossover > class I interference-sensitive crossover pathway > MSH4-MSH5 Holliday junction stabilizing heterodimer > component MSH5

Organism: Marchantia polymorpha
Source: MapMan bin assignment (PLAZA 5.0)

Genes assigned to this bin (1):
- Mapoly0055s0066

Identifier: 13.3.5.5.1.2.2
Parent bin: Cell cycle organisation > mitosis and meiosis > meiotic recombination > meiotic crossover > class I interference-sensitive crossover pathway > MSH4-MSH5 Holliday junction stabilizing heterodimer
